# Cellular respiration > oxidative phosphorylation > NADH dehydrogenase complex > non-core modules > alpha subcomplex > component NDUFA7/B14.5a

Organism: Manihot esculenta
Source: MapMan bin assignment (MapMan store resource 540)

Genes assigned to this bin (1):
- LOC110618303 (uncharacterized LOC110618303)

Identifier: 2.4.1.4.1.6
Parent bin: Cellular respiration > oxidative phosphorylation > NADH dehydrogenase complex > non-core modules > alpha subcomplex
